Organism: Bacillus coahuilensis p1.1.43. Proteins placed by automatic annotation (unreviewed entries).

Member: glycerol-3-phosphate dehydrogenase [NAD(P)(+)] (EC 1.1.1.94); glycerol-3-phosphate dehydrogenase (NAD(+)) (EC 1.1.1.8). Genes: gpsA (Q75_08685, A0A147K8Y4)
  sn-glycerol 3-phosphate + NAD(+) = dihydroxyacetone phosphate + NADH + H(+) [RHEA:11092]
  sn-glycerol 3-phosphate + NADP(+) = dihydroxyacetone phosphate + NADPH + H(+) [RHEA:11096]
Member: heptaprenylglyceryl phosphate synthase (EC 2.5.1.n9). Genes: pcrB (Q75_00970, A0A147KC95)
  sn-glycerol 1-phosphate + all-trans-heptaprenyl diphosphate = 3-heptaprenyl-sn-glycero-1-phosphate + diphosphate [RHEA:33495]

Pathway: glycerophospholipid metabolism (membrane lipid metabolism) in Bacillus coahuilensis p1.1.43.
